Organism: Aporhodopirellula rubra. Proteins placed by automatic annotation (unreviewed entries).

Sub-pathway: D-glyceraldehyde 3-phosphate and glycerone phosphate from D-glucose
Step 2 of 4: glucose-6-phosphate isomerase (EC 5.3.1.9). Genes: pgi (FHS27_005660, A0A7W5E463), FHS27_006305 (A0A7W5H9E0)
  alpha-D-glucose 6-phosphate = beta-D-fructose 6-phosphate [RHEA:11816]
Step 3 of 4: diphosphate--fructose-6-phosphate 1-phosphotransferase (EC 2.7.1.90). Genes: FHS27_005273 (A0A7W5E3H7), pfp (FHS27_000613, A0A7W5H4H7)
  beta-D-fructose 6-phosphate + diphosphate = beta-D-fructose 1,6-bisphosphate + phosphate + H(+) [RHEA:13613]
Step 4 of 4: fructose-bisphosphate aldolase (EC 4.1.2.13). Genes: FHS27_006188 (A0A7W5E512)
  beta-D-fructose 1,6-bisphosphate = D-glyceraldehyde 3-phosphate + dihydroxyacetone phosphate [RHEA:14729]

Sub-pathway: D-glyceraldehyde 3-phosphate from glycerone phosphate
Step 1 of 1: triose-phosphate isomerase (EC 5.3.1.1). Genes: tpiA (FHS27_000250, A0A7W5H459)
  D-glyceraldehyde 3-phosphate = dihydroxyacetone phosphate [RHEA:18585]

Sub-pathway: pyruvate from D-glyceraldehyde 3-phosphate
Step 2 of 5: phosphoglycerate kinase (EC 2.7.2.3). Genes: pgk (FHS27_000501, A0A7W5DUD6)
  (2R)-3-phosphoglycerate + ATP = (2R)-3-phospho-glyceroyl phosphate + ADP [RHEA:14801]
Step 3 of 5: phosphoglycerate mutase (2,3-diphosphoglycerate-dependent) (EC 5.4.2.11); phosphoglycerate mutase (2,3-diphosphoglycerate-independent) (EC 5.4.2.12). Genes: gpmI (FHS27_004262, A0A7W5H7H2)
  (2R)-2-phosphoglycerate = (2R)-3-phosphoglycerate [RHEA:15901]
Step 4 of 5: phosphopyruvate hydratase (EC 4.2.1.11). Genes: eno (FHS27_001047, A0A7W5DX52), eno (FHS27_002559, A0A7W5DZZ8)
  (2R)-2-phosphoglycerate = phosphoenolpyruvate + H2O [RHEA:10164]
Step 5 of 5: pyruvate kinase (EC 2.7.1.40). Genes: FHS27_000292 (A0A7W5DTZ1), FHS27_004276 (A0A7W5H6D8)
  pyruvate + ATP = phosphoenolpyruvate + ADP + H(+) [RHEA:18157]

Pathway: glycolysis (carbohydrate degradation) in Aporhodopirellula rubra.
